EMBL GEMs Granulicoccus phenolivorans DSM 17626: Valine, leucine and isoleucine degradation
Organism: Granulicoccus phenolivorans DSM 17626
3 reactions and 3 genes.
The model file names no subsystems; reactions are grouped by the subsystem or pathway that their identifiers have in BiGG, VMH, KEGG or MetaCyc, so a group may be only a fragment of its pathway.

reaction | equation | compartment | EC | gene rule | PMID
ECOAH9ir: 2 Methylprop 2 enoyl CoA  2 Methylbut 2 enoyl CoA | H2O + Trans-2-Methylbut-2-enoyl-CoA <=> (S)-3-Hydroxy-2-methylbutyryl-CoA | cytosol | 4.2.1.17 | WP_051215094.1 | -
HACD9: 3 hydroxyacyl CoA dehydrogenase  2 Methylacetoacetyl CoA | NAD+ + (S)-3-Hydroxy-2-methylbutyryl-CoA <=> H+ + NADH + 2-Methyl-3-acetoacetyl-CoA | cytosol | 1.1.1.35 | - | -
MACCOAT: 2-Methylacetyl-CoA thiolase | CoA + 2-Methyl-3-acetoacetyl-CoA => Acetyl-CoA + Propanoyl-CoA | cytosol | 2.3.1.9 | WP_026926164.1 or WP_026926443.1 | -